Thiamine diphosphate biosynthesis in Sugiyamaella lignohabitans

Class: Cofactor biosynthesis. Proteins placed by automatic annotation (unreviewed entries).

Sub-pathway: thiamine phosphate from 4-amino-2-methyl-5-diphosphomethylpyrimidine and 4-methyl-5-(2-phosphoethyl)-thiazole
Step 1 of 1: thiamine phosphate synthase (EC 2.5.1.3); hydroxyethylthiazole kinase (EC 2.7.1.50). Genes: THI6 (AWJ20_724, A0A167D4I6)
  4-methyl-5-(2-phosphooxyethyl)-thiazole + 4-amino-2-methyl-5-(diphosphooxymethyl)pyrimidine + H(+) = thiamine phosphate + diphosphate [RHEA:22328]
  2-(2-carboxy-4-methylthiazol-5-yl)ethyl phosphate + 4-amino-2-methyl-5-(diphosphooxymethyl)pyrimidine + 2 H(+) = thiamine phosphate + CO2 + diphosphate [RHEA:47848]
  2-[(2R,5Z)-2-carboxy-4-methylthiazol-5(2H)-ylidene]ethyl phosphate + 4-amino-2-methyl-5-(diphosphooxymethyl)pyrimidine + 2 H(+) = thiamine phosphate + CO2 + diphosphate [RHEA:47844]
  5-(2-hydroxyethyl)-4-methylthiazole + ATP = 4-methyl-5-(2-phosphooxyethyl)-thiazole + ADP + H(+) [RHEA:24212]

Not placed at a step:
Other members. Genes: THI80 (AWJ20_2853, A0A167FFD0)
